Organism: Zoogloea ramigera. Proteins placed by automatic annotation (unreviewed entries).

Member: aconitate hydratase (EC 4.2.1.3); 2-methylisocitrate dehydratase (EC 4.2.1.99). Genes: acnB (ZRA01_26730, A0A4Y4D1C3)
  citrate = D-threo-isocitrate [RHEA:10336]
  (2S,3R)-3-hydroxybutane-1,2,3-tricarboxylate = 2-methyl-cis-aconitate + H2O [RHEA:17941]

Pathway: propanoate degradation (organic acid metabolism) in Zoogloea ramigera.
